One subsystem of AGORA2 Rhizobium leguminosarum Vaf 108, a genome-scale metabolic model of Rhizobium leguminosarum Vaf 108, version 2.01: 3 reactions and 5 genes.

1. Superoxide Dismutase, EC 1.15.1.1
   2 H+ + 2 superoxide → Hydrogen peroxide + O2  (cytosol)
   Genes: BMW22_RS13945 or BMW22_RS12955
   KEGG R00275; MetaNetX MNXR104498

2. hydrogen peroxide reductase (thioredoxin), EC 1.11.1.7
   Hydrogen peroxide + Reduced thioredoxin → 2 H2O + Oxidized thioredoxin  (cytosol)
   Genes: BMW22_RS39865
   MetaNetX MNXR84323

3. Hydrogen-Peroxide:Hydrogen-Peroxide Oxidoreductase Ec:1.11.1.6
   2 Hydrogen peroxide → 2 H2O + O2  (cytosol)
   Genes: BMW22_RS10715 or BMW22_RS28815
   MetaNetX MNXR1045

Genes: BMW22_RS13945, BMW22_RS12955, BMW22_RS39865, BMW22_RS10715, BMW22_RS28815

Subsystem: ROS detoxification